Organism: Streptomyces thermolilacinus SPC6. Proteins placed by automatic annotation (unreviewed entries).

Sub-pathway: (4-hydroxyphenyl)pyruvate from prephenate (NAD(+) route)
Step 1 of 1: prephenate dehydrogenase (EC 1.3.1.12). Genes: J116_022820 (A0A1D3DX13)
  prephenate + NAD(+) = 3-(4-hydroxyphenyl)pyruvate + CO2 + NADH [RHEA:13869]

Pathway: L-tyrosine biosynthesis (amino-acid biosynthesis) in Streptomyces thermolilacinus SPC6.
